Glycine, serine, alanine, and threonine metabolism in Brachyspira aalborgi PC3714II
Subsystem of AGORA2 Brachyspira aalborgi PC3714II, a genome-scale metabolic model of Brachyspira aalborgi PC3714II, version 2.01. It holds 11 reactions and 12 genes.

- L-aspartate + ATP → 4-Phospho-L-aspartate + ADP in the cytosol. aspartate kinase, irreversible, encoded by Brachyspira_aalborgi_PC3714II__.RAST.CDS.686.
- L-Aspartate 4-semialdehyde + Nicotinamide adenine dinucleotide phosphate + hydrogenphosphate ⇌ 4-Phospho-L-aspartate + proton + Nicotinamide adenine dinucleotide phosphate - reduced in the cytosol. aspartate-semialdehyde dehydrogenase (EC 1.2.1.11), encoded by Brachyspira_aalborgi_PC3714II__.RAST.CDS.474.
- Choline sulfate + Water → Choline + proton + sulfate in the cytosol. Choline sulfate sulfohydrolase (EC 3.1.6.6), encoded by Brachyspira_aalborgi_PC3714II__.RAST.CDS.972.
- L-homoserine + Nicotinamide adenine dinucleotide ⇌ L-Aspartate 4-semialdehyde + proton + Nicotinamide adenine dinucleotide - reduced in the cytosol. homoserine dehydrogenase (NADH) (EC 1.1.1.3), encoded by Brachyspira_aalborgi_PC3714II__.RAST.CDS.1979.
- L-homoserine + Nicotinamide adenine dinucleotide phosphate ⇌ L-Aspartate 4-semialdehyde + proton + Nicotinamide adenine dinucleotide phosphate - reduced in the cytosol. homoserine dehydrogenase (NADPH) (EC 1.1.1.3), encoded by Brachyspira_aalborgi_PC3714II__.RAST.CDS.1979.
- ATP + L-homoserine → ADP + proton + O-phosphonato-L-homoserine(2-) in the cytosol. homoserine kinase (EC 2.7.1.39), encoded by Brachyspira_aalborgi_PC3714II__.RAST.CDS.1395.
- Water + O-phosphonato-L-homoserine(2-) → hydrogenphosphate + L-threonine in the cytosol. Threonine Synthase (EC 4.2.3.1), encoded by Brachyspira_aalborgi_PC3714II__.RAST.CDS.2473.
- L-threonine → 2-Oxobutanoate + Ammonium in the cytosol. L-Threonine Deaminase (EC 4.3.1.19), encoded by Brachyspira_aalborgi_PC3714II__.RAST.CDS.2370.
- 3-Phospho-D-glycerate + Nicotinamide adenine dinucleotide ⇌ 3-phosphonatooxypyruvate(3-) + proton + Nicotinamide adenine dinucleotide - reduced in the cytosol. 3-Phospho-D-glycerateNAD+ 2-oxidoreductase (EC 1.1.1.95), encoded by Brachyspira_aalborgi_PC3714II__.RAST.CDS.2281 or Brachyspira_aalborgi_PC3714II__.RAST.CDS.303.
- Water + O-Phospho-L-serine → hydrogenphosphate + L-serine in the cytosol. Phosphoserine Phosphatase (L-Serine) (EC 3.1.3.3), encoded by Brachyspira_aalborgi_PC3714II__.RAST.CDS.903 or Brachyspira_aalborgi_PC3714II__.RAST.CDS.304.
- L-serine + 5,6,7,8-Tetrahydrofolate ⇌ Glycine + Water + 5,10-Methylenetetrahydrofolate in the cytosol. Glycine Hydroxymethyltransferase, Reversible (EC 2.1.2.1), encoded by Brachyspira_aalborgi_PC3714II__.RAST.CDS.256.